A KEGG organism pathway
Organism: Ligilactobacillus saerimneri (Prokaryotes > Bacteria > Bacilli > Ligilactobacillus)
Projected from a reference pathway through KEGG orthologs, so not all of it need apply to this organism.

Reaction sequence 1
1. D-Fructose 6-phosphate => D-Glucosamine 6-phosphate. L-Glutamine + D-Fructose 6-phosphate <=> L-Glutamate + D-Glucosamine 6-phosphate (R00768, EC 2.6.1.16). Catalysed by glutamine---fructose-6-phosphate transaminase (isomerizing): glmS (GTO87_06770).
2. D-Glucosamine 6-phosphate <=> alpha-D-Glucosamine 1-phosphate. alpha-D-Glucosamine 1-phosphate <=> D-Glucosamine 6-phosphate (R02060, EC 5.4.2.10). Catalysed by phosphoglucosamine mutase: GTO87_06775.
3. alpha-D-Glucosamine 1-phosphate => N-Acetyl-alpha-D-glucosamine 1-phosphate. Acetyl-CoA + alpha-D-Glucosamine 1-phosphate <=> CoA + N-Acetyl-alpha-D-glucosamine 1-phosphate (R05332, EC 2.3.1.157). Catalysed by bifunctional UDP-N-acetylglucosamine pyrophosphorylase / glucosamine-1-phosphate N-acetyltransferase: glmU (GTO87_01210).
4. N-Acetyl-alpha-D-glucosamine 1-phosphate => UDP-N-acetyl-alpha-D-glucosamine. UTP + N-Acetyl-alpha-D-glucosamine 1-phosphate <=> Diphosphate + UDP-N-acetyl-alpha-D-glucosamine (R00416, EC 2.7.7.23). Catalysed by bifunctional UDP-N-acetylglucosamine pyrophosphorylase / glucosamine-1-phosphate N-acetyltransferase: glmU.
5. UDP-N-acetyl-alpha-D-glucosamine => UDP-N-acetyl-3-(1-carboxyvinyl)-D-glucosamine. Phosphoenolpyruvate + UDP-N-acetyl-alpha-D-glucosamine <=> UDP-N-acetyl-3-(1-carboxyvinyl)-D-glucosamine + Orthophosphate (R00660, EC 2.5.1.7). Catalysed by UDP-N-acetylglucosamine 1-carboxyvinyltransferase: GTO87_01315, murA (GTO87_06065).
6. UDP-N-acetyl-3-(1-carboxyvinyl)-D-glucosamine => UDP-N-acetylmuramate. UDP-N-acetylmuramate + NAD+ <=> UDP-N-acetyl-3-(1-carboxyvinyl)-D-glucosamine + NADH + H+ (R03191, EC 1.3.1.98). Catalysed by UDP-N-acetylmuramate dehydrogenase: murB (GTO87_06795). Alternatively: UDP-N-acetylmuramate + NADP+ <=> UDP-N-acetyl-3-(1-carboxyvinyl)-D-glucosamine + NADPH + H+ (R03192, EC 1.3.1.98). Catalysed by UDP-N-acetylmuramate dehydrogenase: murB.

Reaction sequence 2
1. alpha-D-Glucose => alpha-D-Glucose 6-phosphate. ATP + alpha-D-Glucose <=> ADP + alpha-D-Glucose 6-phosphate (R01786, EC 2.7.1.2). Catalysed by glucokinase: GTO87_03785.
2. alpha-D-Glucose 6-phosphate <=> D-Glucose 1-phosphate. D-Glucose 1-phosphate <=> alpha-D-Glucose 6-phosphate (R00959, EC 5.4.2.2). Catalysed by phosphoglucomutase: GTO87_02020.
3. D-Glucose 1-phosphate <=> UDP-glucose. UTP + D-Glucose 1-phosphate <=> Diphosphate + UDP-glucose (R00289, EC 2.7.7.9). Catalysed by UTP--glucose-1-phosphate uridylyltransferase: galU (GTO87_06610).

Further reactions
- D-Fructose 6-phosphate <=> D-Mannose 6-phosphate. D-Mannose 6-phosphate <=> D-Fructose 6-phosphate (R00772, EC 5.3.1.8). Catalysed by mannose-6-phosphate isomerase: manA (GTO87_07490).
- UDP-glucose <=> UDP-alpha-D-galactose (R00291, EC 5.1.3.2). Catalysed by UDP-glucose 4-epimerase: galE (GTO87_04600), GTO87_06435.
- D-Glucosamine 6-phosphate => D-Fructose 6-phosphate. D-Glucosamine 6-phosphate + H2O <=> D-Fructose 6-phosphate + Ammonia (R00765, EC 3.5.99.6). Catalysed by glucosamine-6-phosphate deaminase: nagB (GTO87_01225).
- N-Acetyl-D-glucosamine 6-phosphate => D-Glucosamine 6-phosphate. N-Acetyl-D-glucosamine 6-phosphate + H2O <=> D-Glucosamine 6-phosphate + Acetate (R02059, EC 3.5.1.25). Catalysed by N-acetylglucosamine-6-phosphate deacetylase: nagA (GTO87_08795).
- N-Acetyl-D-glucosamine => N-Acetyl-D-glucosamine 6-phosphate. Protein N(pi)-phospho-L-histidine + N-Acetyl-D-glucosamine <=> Protein histidine + N-Acetyl-D-glucosamine 6-phosphate (R05199, EC 2.7.1.193). Catalysed by sugar PTS system EIIA component: GTO87_08440.
- N-Acetylmuramate => N-Acetylmuramic acid 6-phosphate. N-Acetylmuramate + Protein N(pi)-phospho-L-histidine <=> N-Acetylmuramic acid 6-phosphate + Protein histidine (R08559, EC 2.7.1.192). Catalysed by sugar PTS system EIIA component: GTO87_08440.
- alpha-D-Glucose 6-phosphate <=> beta-D-Fructose 6-phosphate (R02740, EC 5.3.1.9). Catalysed by glucose-6-phosphate isomerase: GTO87_02305.
- alpha-D-Glucose 6-phosphate <=> D-Fructose 6-phosphate (R13199, EC 5.3.1.9). Catalysed by glucose-6-phosphate isomerase: GTO87_02305.
- D-Mannose => D-Mannose 6-phosphate. Protein N(pi)-phospho-L-histidine + D-Mannose <=> Protein histidine + D-Mannose 6-phosphate (R02630, EC 2.7.1.191). Catalysed by mannose PTS system EIIA component: GTO87_04625, GTO87_07795; mannose PTS system EIIAB component: manX (GTO87_00835); mannose PTS system EIIC component: GTO87_00840, GTO87_04615, GTO87_07805; mannose PTS system EIID component: GTO87_00845, GTO87_04610, GTO87_07800.
- D-Fructose => D-Fructose 6-phosphate. ATP + D-Fructose <=> ADP + D-Fructose 6-phosphate (R00760, EC 2.7.1.4). Catalysed by fructokinase: GTO87_08355.
- D-Glucose => alpha-D-Glucose 6-phosphate. Protein N(pi)-phospho-L-histidine + D-Glucose <=> Protein histidine + alpha-D-Glucose 6-phosphate (R02738, EC 2.7.1.199). Catalysed by sugar PTS system EIIA component: GTO87_08440.

Name of this pathway: Amino sugar and nucleotide sugar metabolism - Ligilactobacillus saerimneri
KEGG pathway lsw00520
Class: Metabolism > Glycan biosynthesis and metabolism

Modules complete in this genome
- UDP-Glc biosynthesis, Glc => UDP-Glc (M00549)
- UDP-GlcNAc biosynthesis, prokaryotes, Fru-6P => UDP-GlcNAc (M00909)
- UDP-MurNAc biosynthesis, Fru-6P => UDP-MurNAc (M00995)
